Transport, extracellular in Sideroxydans lithotrophicus ES 1
Subsystem of EMBL GEMs Sideroxydans lithotrophicus ES 1, a genome-scale metabolic model of Sideroxydans lithotrophicus ES 1. It holds 20 reactions and 8 genes.
The model file names no subsystems; reactions are grouped by the subsystem or pathway that their identifiers have in BiGG, VMH, KEGG or MetaCyc, so a group may be only a fragment of its pathway.

1. 4 aminobutyrate reversible transport in via proton symport (ABUTt2r)
   4-Aminobutanoate [extracellular space] + H+ [extracellular space] ⇌ 4-Aminobutanoate [cytosol] + H+ [cytosol]

2. Acetaldehyde reversible transport (ACALDt)
   Acetaldehyde [extracellular space] ⇌ Acetaldehyde [cytosol]
   Genes: none (spontaneous)

3. 2 oxoglutarate reversible transport via symport (AKGt2r)
   2-Oxoglutarate [extracellular space] + H+ [extracellular space] ⇌ 2-Oxoglutarate [cytosol] + H+ [cytosol]
   Genes: WP_013030162.1

4. Butyrate transport via proton symport, reversible (BUTt2r)
   Butyrate (n-C4:0) [extracellular space] + H+ [extracellular space] ⇌ Butyrate (n-C4:0) [cytosol] + H+ [cytosol]

5. Benzoate transport (diffusion) (BZt)
   Benzoate [extracellular space] ⇌ Benzoate [cytosol]
   Genes: none (spontaneous)

6. Lysine/Cadaverine antiporter (CADVt)
   1,5-Diaminopentane [cytosol] + H+ [extracellular space] + L-Lysine [extracellular space] → H+ [cytosol] + L-Lysine [cytosol] + 1,5-Diaminopentane [extracellular space]

7. CO2 transporter via diffusion (CO2t)
   CO2 [extracellular space] ⇌ CO2 [cytosol]
   Genes: none (spontaneous)

8. Deoxyribose transport via ABC system (DRIBabc)
   ATP [cytosol] + H2O [cytosol] + Deoxyribose [extracellular space] → ADP [cytosol] + H+ [cytosol] + Phosphate [cytosol] + Deoxyribose [cytosol]

9. Ethanolamine transport via diffusion  extracellular (ETHAt)
   Ethanolamine [extracellular space] ⇌ Ethanolamine [cytosol]

10. H2O transport via diffusion (H2Ot)
   H2O [extracellular space] ⇌ H2O [cytosol]
   Genes: none (spontaneous)

11. H2St
   Hydrogen sulfide [extracellular space] ⇌ Hydrogen sulfide [cytosol]
   Genes: none (spontaneous)

12. Potassium reversible transport  via proton symport (Kt2r)
   H+ [extracellular space] + Potassium [extracellular space] → H+ [cytosol] + Potassium [cytosol]
   Genes: WP_013029432.1 or WP_013031062.1

13. Methanol diffusion (MEOHt2)
   Methanol [extracellular space] ⇌ Methanol [cytosol]

14. Sodium proton antiporter  HNA is 11 (NAt3_1)
   Sodium [cytosol] + H+ [extracellular space] → H+ [cytosol] + Sodium [extracellular space]
   Genes: WP_013029001.1 or WP_013030649.1

15. Ammonia reversible transport (NH4t)
   Ammonium [extracellular space] ⇌ Ammonium [cytosol]
   Genes: none (spontaneous)

16. O2 transport  diffusion (O2t)
   O2 [extracellular space] ⇌ O2 [cytosol]
   Genes: none (spontaneous)

17. Phosphate reversible transport via symport (PIt2r)
   H+ [extracellular space] + Phosphate [extracellular space] ⇌ H+ [cytosol] + Phosphate [cytosol]
   Genes: WP_013030386.1

18. L proline reversible transport via proton symport (PROt2r)
   H+ [extracellular space] + L-Proline [extracellular space] ⇌ H+ [cytosol] + L-Proline [cytosol]
   Genes: WP_013028470.1

19. Spermidine transport out via proton antiport (SPMDt3)
   Spermidine [cytosol] + H+ [extracellular space] → H+ [cytosol] + Spermidine [extracellular space]
   Genes: WP_013028936.1

20. Xanthosine transport in via proton symport (XTSNt2)
   H+ [extracellular space] + Xanthosine [extracellular space] ⇌ H+ [cytosol] + Xanthosine [cytosol]

Genes: WP_013030162.1, WP_013029432.1, WP_013031062.1, WP_013029001.1, WP_013030649.1, WP_013030386.1, WP_013028470.1, WP_013028936.1